AMP biosynthesis via de novo pathway in Tepidibacillus decaturensis

Class: Purine metabolism. Proteins placed by automatic annotation (unreviewed entries).

Sub-pathway: AMP from IMP
Step 2 of 2: adenylosuccinate lyase (EC 4.3.2.2). Genes: U473_00030 (A0A135L167)
  (2S)-2-[5-amino-1-(5-phospho-beta-D-ribosyl)imidazole-4-carboxamido]succinate = 5-amino-1-(5-phospho-beta-D-ribosyl)imidazole-4-carboxamide + fumarate [RHEA:23920]
  N(6)-(1,2-dicarboxyethyl)-AMP = fumarate + AMP [RHEA:16853]
